# CDC23
Organism: Homo sapiens

Predicted complexes listed under this subunit:
1. ALPL, CASP9, BIRC3, BIRC7, BIRC6, CDC23 [Compleat, NetworkBlast]